anthocyanin biosynthesis

Organism: Solanum tuberosum
Source: PotatoCyc_SGN Gramene table (computationally predicted pathway/genome database)
The source copy stores no step order; order and directions below are inferred from shared metabolites.

Steps:
1. (2R,3S,4S)-leucopelargonidin + NADP+ <=> (+)-dihydrokaempferol + NADPH + H+ (EC 1.1.1.219; DIHYDROKAEMPFEROL-4-REDUCTASE-RXN)
   enzyme: DIHYDROFLAVONOL 4-REDUCTASE, encoded by SGNU276005
   enzyme: DIHYDROFLAVONOL-4-REDUCTASE, encoded by SGNU278435, SGNU289773
   enzyme: DIHYDROKAEMPFEROL 4-REDUCTASE, encoded by SGNU296307
2. (+)-dihydrokaempferol + NADPH + dioxygen => (+)-taxifolin + NADP+ + H2O (EC 1.14.13.21; RXN-525)
   enzyme: FLAVONOID 3'-HYDROXYLASE, encoded by SGNU269717, SGNU287529, SGNU281870, SGNU286474, SGNU269718
3. (+)-taxifolin + NADPH + 2 H+ => (2R,3S,4S)-leucocyanidin + NADP+ (EC 1.1.1.219; RXN-600)
   enzyme: DIHYDROFLAVONOL 4-REDUCTASE, encoded by SGNU276005
   enzyme: DIHYDROFLAVONOL-4-REDUCTASE, encoded by SGNU278435, SGNU289773
4. (2R,3S,4S)-leucocyanidin + 2-oxoglutarate + dioxygen => H+ + cyanidin + succinate + CO2 + 2 H2O (EC 1.14.11.19; RXN-602)
   enzyme: LEUCOANTHOCYANIDIN DIOXYGENASE, encoded by SGNU296371

Genes (10): SGNU276005, SGNU278435, SGNU289773, SGNU296307, SGNU269717, SGNU287529, SGNU281870, SGNU286474, SGNU269718, SGNU296371

Identifier: PWY1F-823
Pathway class: Leucoanthocyanidin (flavan-3,4-diols) Biosynthesis
Linked pathways: proanthocyanidins biosynthesis from flavanols -> anthocyanin biosynthesis; (2R,3S,4S)-leucocyanidin -> proanthocyanidins biosynthesis from flavanols -> anthocyanin biosynthesis; (2R,3S,4S)-leucopelargonidin -> proanthocyanidins biosynthesis from flavanols -> anthocyanin biosynthesis; (+)-dihydrokaempferol -> flavonoid biosynthesis; (2S)-naringenin -> flavonoid biosynthesis
Evidence in the reference record: experimental
References: PMID 12828368, 12435592, 15720617, 11402179, 11287230, 10504566, 10536025, 8223617, 8685272, 11030432

Summary (from the reference record of this pathway):
General background: Leucoanthocyanidins such as leucopelargonidin and leucocyanidin are colorless intermediates in the biosynthetic course to build up the corresponding colored anthocyanins (anthocyanin biosynthesis) [PMID 12828368]. Leucoanthocyanidins are compounds at a branch-point embedded in that metabolic sequence. They either can be oxidized to form anthocyanins or can be reduced to serve as precursors for catechins and proanthocyanins (proanthocyanidins biosynthesis from flavanols) [PMID 12435592] [PMID 15720617]. As such leucoanthocyanidins represent an important regulatory point to feed a range of flavonoid subclasses of diverse biological properties [PMID 11402179]. Flavonoids are extensively modified by a number of reactions such as hydroxylation, methylation, glycosylation and acylation. The hydroxylation of the flavonoid B-ring at the 3',4' or 5' position leads to a variety of flavonoids contributing to different colors of flowers and seeds [PMID 11287230]. The monohydroxylated leucopelargonidin and the dihydroxylated leucocyanidin give rise to anthocyanins adding red/pink colors to a broad variety of plants, including Arabidopsis thaliana [PMID 10504566] [PMID 10536025]. About the pathway: Leucopelargonidin and leucocyanidin derive from dihydrokaempferol and dihydroquercetin, respectively which, in turn are either formed by a Fe2+/oxoglutarate-dependent hydroxylation of naringenin to generate dihydrokaempferol and eriodictyol to make dihydroquercetin [PMID 8223617] [PMID 8685272] or a cytochrome P450-dependent monooxygenase (flavonoid 3'hydroxylase) which hydroxylates dihydrokaempferol to form dihydroquercetin [PMID 11030432]. The discernible step in the biosynthetic route towards leucoanthocyanidins is the stereospecific reduction of (2R,3R)-dihydroflavonols carried out by dihydroflavonol 4-reductase. The enzyme exhibits a pronounced substrate specificity which determines a visible pattern of anthocyanins, catechins and proanthocyanidins indicative for certain species [PMID 12435592]. The lack of the B-ring modifying enzyme flavonoid 3',5'-hydroxylase catalyzing the formation of 3',4',5'-pentahydroxylated compounds and derivatives thereof (e.g. dihydromyricetin) in Arabidopsis [PMID 10536025] prevents the biosynthesis of the glucosylated anthocyanidins delphinidin, petunidin and malvidin, contributing to the blue/violet colors in plants (compare leucodelphinidin biosynthesis).
